DNA replication in Pomacea canaliculata

Class: Genetic information processing. Proteins placed by automatic annotation (unreviewed entries).

Member: ribonucleoside-diphosphate reductase (EC 1.17.4.1). Genes: C0Q70_05896 (A0A2T7PMG8)
  a 2'-deoxyribonucleoside 5'-diphosphate + [thioredoxin]-disulfide + H2O = a ribonucleoside 5'-diphosphate + [thioredoxin]-dithiol [RHEA:23252]
